One subsystem of Gut microbiome atlas model msp_1227c, a genome-scale metabolic model of Libanicoccus massiliensis (metagenomic species pangenome msp_1227c): 16 reactions.
The model file names no subsystems; reactions are grouped by the subsystem or pathway that their identifiers have in BiGG, VMH, KEGG or MetaCyc, so a group may be only a fragment of its pathway.

- ATP + Acetyl-CoA + H2CO3 <-> ADP + Phosphate + H+ + Malonyl-CoA in the cytosol. Acetyl-CoA:carbon-dioxide ligase (ADP-forming) (EC 6.4.1.2), no gene assigned.
- NADP + (R)-3-Hydroxybutanoyl-[acyl-carrier protein] <-> NADPH + H+ + Acetoacetyl-ACP in the cytosol. (3R)-3-Hydroxybutanoyl-[acyl-carrier protein]:NADP+ oxidoreductase (EC 1.1.1.100, 2.3.1.85, 2.3.1.86), no gene assigned.
- H+ + Octanoyl-ACP + Malonyl-acyl-carrierprotein- -> CO2 + 3-oxodecanoyl-acp + ACP in the cytosol. Octanoyl-[acyl-carrier protein]:malonyl-[acyl-carrier-protein] (EC 2.3.1.41, 2.3.1.85, 2.3.1.86, 2.3.1.179, 2.3.1.180), no gene assigned.
- NADPH + H+ + 3-oxodecanoyl-acp -> NADP + (R)-3-Hydroxydecanoyl-[acyl-carrier protein] in the cytosol. (3R)-3-Hydroxydecanoyl-[acyl-carrier-protein]:NADP+ oxidoreductase (EC 1.1.1.100, 2.3.1.85, 2.3.1.86), no gene assigned.
- H+ + Myristoyl-ACP + Malonyl-acyl-carrierprotein- -> CO2 + 3-oxohexadecanoyl-acp + ACP in the cytosol. Tetradecanoyl-[acyl-carrier protein]:malonyl-[acyl-carrier-protein] (EC 2.3.1.41, 2.3.1.85, 2.3.1.86, 2.3.1.179, 2.3.1.180), no gene assigned.
- NADPH + H+ + 3-oxohexadecanoyl-acp -> NADP + R-3-hydroxypalmitoyl-acyl-carrierprotein- in the cytosol. (3R)-3-Hydroxypalmitoyl-[acyl-carrier-protein]:NADP+ oxidoreductase (EC 1.1.1.100, 2.3.1.85, 2.3.1.86), no gene assigned.
- H+ + Dodecanoyl-ACP + Malonyl-acyl-carrierprotein- -> CO2 + 3-oxotetradecanoyl-acp + ACP in the cytosol. dodecanoyl-[acyl-carrier-protein]:malonyl-[acyl-carrier-protein] (EC 2.3.1.41, 2.3.1.85, 2.3.1.86, 2.3.1.179, 2.3.1.180), no gene assigned.
- NADPH + H+ + 3-oxotetradecanoyl-acp -> NADP + HMA in the cytosol. (3R)-3-Hydroxytetradecanoyl-[acyl-carrier-protein]:NADP+ (EC 1.1.1.100, 2.3.1.85, 2.3.1.86), no gene assigned.
- H+ + Butyryl-ACP + Malonyl-acyl-carrierprotein- -> CO2 + 3-Oxohexanoyl-[acp] + ACP in the cytosol. butyryl-[acyl-carrier protein]:malonyl-[acyl-carrier-protein] (EC 2.3.1.41, 2.3.1.85, 2.3.1.86, 2.3.1.179, 2.3.1.180), no gene assigned.
- NADPH + H+ + 3-Oxohexanoyl-[acp] -> NADP + D-3-Hydroxyhexanoyl-[acp] in the cytosol. (3R)-3-Hydroxyhexanoyl-[acyl-carrier-protein]:NADP+ oxidoreductase (EC 1.1.1.100, 2.3.1.85, 2.3.1.86), no gene assigned.
- H+ + Malonyl-acyl-carrierprotein- + Acetyl-ACP -> CO2 + Acetoacetyl-ACP + ACP in the cytosol. Acyl-[acyl-carrier-protein]:malonyl-[acyl-carrier-protein] (EC 2.3.1.41, 2.3.1.85, 2.3.1.86, 2.3.1.179, 2.3.1.180), no gene assigned.
- H+ + Decanoyl-ACP + Malonyl-acyl-carrierprotein- -> CO2 + 3-oxododecanoyl-acp + ACP in the cytosol. Decanoyl-[acyl-carrier protein]:malonyl-[acyl-carrier-protein] (EC 2.3.1.41, 2.3.1.85, 2.3.1.86, 2.3.1.179, 2.3.1.180), no gene assigned.
- NADPH + H+ + 3-oxododecanoyl-acp -> NADP + D-3-Hydroxydodecanoyl-[acp] in the cytosol. (3R)-3-Hydroxydodecanoyl-[acyl-carrier-protein]:NADP+ oxidoreductase (EC 1.1.1.100, 2.3.1.85, 2.3.1.86), no gene assigned.
- H+ + Hexanoyl-ACP + Malonyl-acyl-carrierprotein- -> CO2 + 3-oxooctanoyl-acp + ACP in the cytosol. hexanoyl-[acyl-carrier protein]:malonyl-[acyl-carrier-protein] (EC 2.3.1.41, 2.3.1.85, 2.3.1.86, 2.3.1.179, 2.3.1.180), no gene assigned.
- NADPH + H+ + 3-oxooctanoyl-acp -> NADP + (R)-3-Hydroxyoctanoyl-[acyl-carrier protein] in the cytosol. (3R)-3-Hydroxyoctanoyl-[acyl-carrier-protein]:NADP+ oxidoreductase (EC 1.1.1.100, 2.3.1.85, 2.3.1.86), no gene assigned.
- NADPH + H+ + 3-Oxostearoyl-[acp] -> NADP + 3-Hydroxystearoyl-[acp] in the cytosol. 3oxoacyl-acp reductase (c18:0) (EC 1.1.1.100), no gene assigned.

Subsystem: Fatty acid biosynthesis